MapMan bin: Redox homeostasis > thiol-based redox regulation > thioredoxin reductase activities > ferredoxin-dependent thioredoxin reductase (FTR) complex > subunit alpha
Species: Physcomitrium patens
Database: MapMan bin assignment (MapMan store resource 542)
Identifier: 10.4.1.2.1
Parent bin: Redox homeostasis > thiol-based redox regulation > thioredoxin reductase activities > ferredoxin-dependent thioredoxin reductase (FTR) complex

Genes assigned to this bin (4):
pp3c26_13800v3.1, pp3c26_13840v3.1, pp3c4_29510v3.1, pp3c4_31020v3.1
